Glycine biosynthesis in Simplicispira metamorpha

Class: Amino-acid biosynthesis. Proteins placed by automatic annotation (unreviewed entries).

Sub-pathway: glycine from L-serine
Step 1 of 1: glycine hydroxymethyltransferase (EC 2.1.2.1). Genes: glyA (EV674_10861, A0A4R2NBZ4)
  (6R)-5,10-methylene-5,6,7,8-tetrahydrofolate + glycine + H2O = (6S)-5,6,7,8-tetrahydrofolate + L-serine [RHEA:15481]
